# Vesicle trafficking > post-Golgi trafficking > vesicle tethering > TRAPP-II complex-specific components > component TRAPPC13

Organism: Triticum dicoccoides
Source: MapMan bin assignment (PLAZA 5.0)

Genes assigned to this bin (2):
- LOC119270588 (trafficking protein particle complex subunit 13-like)
- LOC119334853 (trafficking protein particle complex subunit 13-like)

Identifier: 22.3.4.6.4
Parent bin: Vesicle trafficking > post-Golgi trafficking > vesicle tethering > TRAPP-II complex-specific components
